A KEGG organism pathway
Organism: Stereum hirsutum (Eukaryotes > Fungi > Basidiomycetes > Agaricomycetes)
The steps and any description are KEGG's general ones. This genome's genes are matched to them by orthology.

Reaction sequence 1:
1) beta-D-Glucose 6-phosphate => D-Glucono-1,5-lactone 6-phosphate. beta-D-Glucose 6-phosphate + NADP+ <=> D-Glucono-1,5-lactone 6-phosphate + NADPH + H+ (R02736, EC 1.1.1.363, 1.1.1.49). Catalysed by glucose-6-phosphate 1-dehydrogenase: STEHIDRAFT_146435. Alternatively: beta-D-Glucose 6-phosphate + NAD+ <=> D-Glucono-1,5-lactone 6-phosphate + NADH + H+ (R10907, EC 1.1.1.363). Catalysed by glucose-6-phosphate 1-dehydrogenase: STEHIDRAFT_146435.
2) D-Glucono-1,5-lactone 6-phosphate => 6-Phospho-D-gluconate. D-Glucono-1,5-lactone 6-phosphate + H2O <=> 6-Phospho-D-gluconate (R02035, EC 3.1.1.31). Catalysed by 6-phosphogluconolactonase: STEHIDRAFT_127452.
3) 6-Phospho-D-gluconate => D-Ribulose 5-phosphate. 6-Phospho-D-gluconate + NADP+ <=> D-Ribulose 5-phosphate + CO2 + NADPH + H+ (R01528, EC 1.1.1.44). Catalysed by 6-phosphogluconate dehydrogenase: STEHIDRAFT_133301, STEHIDRAFT_84501. Alternatively: 6-Phospho-D-gluconate + NAD+ <=> D-Ribulose 5-phosphate + CO2 + NADH + H+ (R10221, EC 1.1.1.343). Catalysed by 6-phosphogluconate dehydrogenase: STEHIDRAFT_133301, STEHIDRAFT_84501.
4) D-Ribulose 5-phosphate <=> D-Xylulose 5-phosphate (R01529, EC 5.1.3.1). Catalysed by ribulose-phosphate 3-epimerase: STEHIDRAFT_71779.
5) From the product of step 3: D-Ribulose 5-phosphate <=> D-Ribose 5-phosphate. D-Ribose 5-phosphate <=> D-Ribulose 5-phosphate (R01056, EC 5.3.1.6). Catalysed by ribose 5-phosphate isomerase A: STEHIDRAFT_133068; ribose 5-phosphate isomerase B: STEHIDRAFT_98416.
6) D-Ribose 5-phosphate + D-Xylulose 5-phosphate <=> Sedoheptulose 7-phosphate + D-Glyceraldehyde 3-phosphate. Sedoheptulose 7-phosphate + D-Glyceraldehyde 3-phosphate <=> D-Ribose 5-phosphate + D-Xylulose 5-phosphate (R01641, EC 2.2.1.1). Catalysed by transketolase: STEHIDRAFT_75260.
7) Sedoheptulose 7-phosphate + D-Glyceraldehyde 3-phosphate <=> D-Erythrose 4-phosphate + D-Fructose 6-phosphate (R08575, EC 2.2.1.2). Catalysed by transaldolase: STEHIDRAFT_167936, STEHIDRAFT_61886, STEHIDRAFT_85624.
8) D-Erythrose 4-phosphate + D-Xylulose 5-phosphate <=> D-Fructose 6-phosphate + D-Glyceraldehyde 3-phosphate. D-Fructose 6-phosphate + D-Glyceraldehyde 3-phosphate <=> D-Erythrose 4-phosphate + D-Xylulose 5-phosphate (R01067, EC 2.2.1.1). Catalysed by transketolase: STEHIDRAFT_75260.
9) D-Fructose 6-phosphate <=> alpha-D-Glucose 6-phosphate. alpha-D-Glucose 6-phosphate <=> D-Fructose 6-phosphate (R13199, EC 5.3.1.9). Catalysed by glucose-6-phosphate isomerase: STEHIDRAFT_121211.
10) alpha-D-Glucose 6-phosphate <=> beta-D-Glucose 6-phosphate (R02739, EC 5.3.1.9). Catalysed by glucose-6-phosphate isomerase: STEHIDRAFT_121211.

Reaction sequence 2 (genes listed for only part of it):
1) D-Ribulose 5-phosphate + Formaldehyde <=> D-arabino-Hex-3-ulose 6-phosphate. Reaction R05338. No gene is listed for this step.
2) D-arabino-Hex-3-ulose 6-phosphate <=> D-Fructose 6-phosphate. Reaction R05339. No gene is listed for this step.
3) D-Fructose 6-phosphate => D-Fructose 1,6-bisphosphate. ATP + D-Fructose 6-phosphate <=> ADP + D-Fructose 1,6-bisphosphate (R00756, EC 2.7.1.11). Catalysed by 6-phosphofructokinase 1: STEHIDRAFT_49352.
4) D-Fructose 1,6-bisphosphate <=> D-Glyceraldehyde 3-phosphate. D-Fructose 1,6-bisphosphate <=> Glycerone phosphate + D-Glyceraldehyde 3-phosphate (R01068, EC 4.1.2.13). Catalysed by fructose-bisphosphate aldolase, class I: STEHIDRAFT_58340; fructose-bisphosphate aldolase, class II: STEHIDRAFT_131721, STEHIDRAFT_168130.

Further reactions:
- D-Ribose 5-phosphate <=> 5-Phospho-alpha-D-ribose 1-diphosphate. ATP + D-Ribose 5-phosphate <=> AMP + 5-Phospho-alpha-D-ribose 1-diphosphate (R01049, EC 2.7.6.1). Catalysed by ribose-phosphate pyrophosphokinase: STEHIDRAFT_124530, STEHIDRAFT_63421.
- D-Xylulose 5-phosphate => D-Glyceraldehyde 3-phosphate. D-Xylulose 5-phosphate + Orthophosphate <=> Acetyl phosphate + D-Glyceraldehyde 3-phosphate + H2O (R01621, EC 4.1.2.9). Catalysed by xylulose-5-phosphate/fructose-6-phosphate phosphoketolase: STEHIDRAFT_152538.
- D-Fructose 1,6-bisphosphate => D-Fructose 6-phosphate. D-Fructose 1,6-bisphosphate + H2O <=> D-Fructose 6-phosphate + Orthophosphate (R00762, EC 3.1.3.11). Catalysed by fructose-1,6-bisphosphatase I: STEHIDRAFT_74486.
- alpha-D-Glucose 6-phosphate <=> beta-D-Fructose 6-phosphate (R02740, EC 5.3.1.9). Catalysed by glucose-6-phosphate isomerase: STEHIDRAFT_121211.
- D-Gluconic acid => 6-Phospho-D-gluconate. ATP + D-Gluconic acid <=> ADP + 6-Phospho-D-gluconate (R01737, EC 2.7.1.12). Catalysed by gluconokinase: STEHIDRAFT_62058.
- D-Glucono-1,5-lactone => D-Gluconic acid. D-Glucono-1,5-lactone + H2O <=> D-Gluconic acid (R01519, EC 3.1.1.17). Catalysed by gluconolactonase: STEHIDRAFT_138260, STEHIDRAFT_45584.
- D-Ribose <=> D-Ribose 5-phosphate. ATP + D-Ribose <=> ADP + D-Ribose 5-phosphate (R01051, EC 2.7.1.15). Catalysed by ribokinase: STEHIDRAFT_133089, STEHIDRAFT_56833.
- alpha-D-Ribose 1-phosphate <=> D-Ribose 5-phosphate (R01057, EC 5.4.2.2). Catalysed by phosphoglucomutase: STEHIDRAFT_168706.
- Deoxyribose <=> 2-Deoxy-D-ribose 5-phosphate. 2-Deoxy-D-ribose 5-phosphate + ADP <=> Deoxyribose + ATP (R02750, EC 2.7.1.15). Catalysed by ribokinase: STEHIDRAFT_133089, STEHIDRAFT_56833.

This pathway is Pentose phosphate pathway - Stereum hirsutum.
KEGG pathway shs00030
Class: Metabolism > Carbohydrate metabolism

Modules complete in this genome:
- Pentose phosphate pathway (Pentose phosphate cycle) (M00004)
- PRPP biosynthesis, ribose-5P => PRPP (M00005)
- Pentose phosphate pathway, oxidative phase, glucose-6P => ribulose-5P (M00006)
- Pentose phosphate pathway, non-oxidative phase, fructose-6P => ribose-5P (M00007)
